Organism: Methanothrix harundinacea 6Ac. Proteins placed by automatic annotation (unreviewed entries).

Sub-pathway: cob(II)yrinate a,c-diamide from sirohydrochlorin (anaerobic route)
Step 6 of 10: cobalt-precorrin-5B (C(1))-methyltransferase (EC 2.1.1.195). Genes: cbiD (Mhar_0219, G7WL56)
  Co-precorrin-5B + S-adenosyl-L-methionine = Co-precorrin-6A + S-adenosyl-L-homocysteine [RHEA:26285]
Step 10 of 10: cobyrinate a,c-diamide synthase (glutamine-hydrolyzing) (EC 6.3.5.11); Ni-sirohydrochlorin a,c-diamide synthase (EC 6.3.5.12). Genes: cbiA (Mhar_0046, G7WJZ8), cbiA (Mhar_1505, G7WP28)
  cob(II)yrinate + 2 L-glutamine + 2 ATP + 2 H2O = cob(II)yrinate a,c diamide + 2 L-glutamate + 2 ADP + 2 phosphate + 2 H(+) [RHEA:26289]
  Ni-sirohydrochlorin + 2 L-glutamine + 2 ATP + 2 H2O = Ni-sirohydrochlorin a,c-diamide + 2 L-glutamate + 2 ADP + 2 phosphate + 2 H(+) [RHEA:52896]

Sub-pathway: adenosylcobalamin from cob(II)yrinate a,c-diamide
Step 7 of 7: adenosylcobinamide-GDP ribazoletransferase (EC 2.7.8.26). Genes: cobS (Mhar_2319, G7WQN6)
  alpha-ribazole 5'-phosphate + adenosylcob(III)inamide-GDP = adenosylcob(III)alamin 5'-phosphate + GMP + H(+) [RHEA:23560]
  alpha-ribazole + adenosylcob(III)inamide-GDP = adenosylcob(III)alamin + GMP + H(+) [RHEA:16049]

Not placed at a step:
Other members. Genes: cbiM (Mhar_0650, G7WK35), Mhar_0215 (G7WL52), Mhar_0217 (G7WL54), Mhar_0218 (G7WL55), Mhar_0220 (G7WL57), cobQ (Mhar_0999, G7WLZ3), cbiN (Mhar_0649, G7WNQ1), cobD (Mhar_2332, G7WQP9)

Pathway: adenosylcobalamin biosynthesis (cofactor biosynthesis) in Methanothrix harundinacea 6Ac.
